Transferases: transferring molybdenum- or tungsten-containing groups (EC 2.10) in the metabolic network rhea_HUMAN of Homo sapiens (Human)

- molybdopterin molybdotransferase: Mo-molybdopterin + AMP + H(+) <=> adenylyl-molybdopterin + molybdate [generic compartment 1]. Genes: GPHN. EC 2.10.1.1
